# Phagosome - Carlito syrichta (Philippine tarsier)
KEGG pathway csyr04145
Organism: Carlito syrichta (Philippine tarsier) (Eukaryotes > Animals > Mammals > Primates)
Genes are placed on KEGG's reference pathway by orthology. The organism may not use every step.
Class: Cellular Processes > Transport and catabolism

[Interactions and regulation (reference wiring, genes placed by orthology)]
Key: -> activation, -| inhibition, => induced expression, =| repressed expression, --- binding, -+- dissociation, ..> indirect effect, -/- lost interaction, ... state change.
the complex of EEA1 + RAB5A/RAB5B/RAB5C --- PIK3C3
the complex of DYNC1H1 group (DYNC1H1, DYNC2H1, DYNC1I2, DYNC1I1, DYNC1LI2, DYNC1LI1) + RAB7A/RAB7B + RILP --- the complex of TUBA4A group (TUBA4A, TUBAL3, TUBA8, TUBA1B, 103253635 [TUBA], 103261588 [TUBA], 103271353 [TUBA], 103271714 [TUBA]) + TUBB group (TUBB, TUBB1, 103250978 [TUBB], 103253258 [TUBB], 103253520 [TUBB], 103269656 [TUBB], 103272009 [TUBB], 103272010 [TUBB])
TUBA4A group --- TUBB group

[Genes]
PIK3C3 (103275750): phosphatidylinositol 3-kinase catalytic subunit type 3 isoform X1 [K00914; EC 2.7.1.137]
PIKFYVE (103251667): 1-phosphatidylinositol 3-phosphate 5-kinase [K00921; EC 2.7.1.150]
PIK3CD (103251553): phosphatidylinositol 4,5-bisphosphate 3-kinase catalytic subunit delta isoform isoform X1 [K00922; EC 2.7.1.153]
PIK3CA (103266233): phosphatidylinositol 4,5-bisphosphate 3-kinase catalytic subunit alpha isoform [K00922; EC 2.7.1.153]
PIK3CB (103276054): phosphatidylinositol 4,5-bisphosphate 3-kinase catalytic subunit beta isoform isoform X2 [K00922; EC 2.7.1.153]
103253898: intestinal-type alkaline phosphatase [K01077; EC 3.1.3.1]
103253906: alkaline phosphatase, placental-like [K01077; EC 3.1.3.1]
ALPL (103265021): alkaline phosphatase, tissue-nonspecific isozyme isoform X1 [K01077; EC 3.1.3.1]
103268298: cathepsin G-like [K01319; EC 3.4.21.20]
CTSB (103275039): cathepsin B [K01363; EC 3.4.22.1]
103260944: cathepsin L1-like isoform X1 [K01365; EC 3.4.22.15]
103260950: cathepsin L1-like [K01365; EC 3.4.22.15]
103274243: cathepsin L1-like [K01365; EC 3.4.22.15]
103274244: cathepsin L1-like [K01365; EC 3.4.22.15]
103274246: cathepsin L1-like [K01365; EC 3.4.22.15]
103274261: cathepsin L1-like [K01365; EC 3.4.22.15]
CTSS (103251385): cathepsin S [K01368; EC 3.4.22.27]
CTSK (103251387): cathepsin K isoform X1 [K01371; EC 3.4.22.38]
MMP8 (103258290): neutrophil collagenase [K01402; EC 3.4.24.34]
MMP9 (103260266): matrix metalloproteinase-9 [K01403; EC 3.4.24.35]
103256625: dynamin-1 [K01528; EC 3.6.5.5]
DNM3 (103273209): dynamin-3 isoform X2 [K01528; EC 3.6.5.5]
ATP6V1H (103251850): V-type proton ATPase subunit H [K02144]
ATP6V1A (103257766): V-type proton ATPase catalytic subunit A [K02145; EC 7.1.2.2]
103259075: V-type H+-transporting ATPase subunit d [K02146]
ATP6V0D2 (103267631): V-type proton ATPase subunit d 2 [K02146]
ATP6V0D1 (103269045): V-type proton ATPase subunit d 1 [K02146]
ATP6V1B1 (103261161): V-type proton ATPase subunit B, kidney isoform [K02147]
ATP6V1B2 (103276577): V-type proton ATPase subunit B, brain isoform [K02147]
ATP6V1C1 (103254908): V-type proton ATPase subunit C 1 isoform X1 [K02148]
ATP6V1C2 (103267979): V-type proton ATPase subunit C 2 isoform X1 [K02148]
ATP6V1D (103274462): V-type proton ATPase subunit D [K02149]
ATP6V1E1 (103255516): V-type proton ATPase subunit E 1 [K02150]
ATP6V1E2 (103274224): V-type proton ATPase subunit E 2 [K02150]
ATP6V1F (103265947): V-type proton ATPase subunit F [K02151]
ATP6V1G1 (103259547): V-type proton ATPase subunit G 1 [K02152]
ATP6V1G3 (103264706): LOW QUALITY PROTEIN: V-type proton ATPase subunit G 3 [K02152]
ATP6V1G2 (103270146): V-type proton ATPase subunit G 2 isoform X1 [K02152]
103268380: V-type H+-transporting ATPase subunit e [K02153]
ATP6V0E2 (103268402): V-type proton ATPase subunit e 2 [K02153]
ATP6V0E1 (103272319): V-type proton ATPase subunit e 1 [K02153]
ATP6V0A1 (103250233): V-type proton ATPase 116 kDa subunit a isoform X3 [K02154]
ATP6V0A4 (103259170): V-type proton ATPase 116 kDa subunit a [K02154]
ATP6V0A2 (103259682): V-type proton ATPase 116 kDa subunit a [K02154]
ATP6V0C (103251303): V-type proton ATPase 16 kDa proteolipid subunit [K02155]
103255146: V-type H+-transporting ATPase 16kDa proteolipid subunit [K02155]
103258166: V-type H+-transporting ATPase 16kDa proteolipid subunit [K02155]
103270920: V-type H+-transporting ATPase 16kDa proteolipid subunit [K02155]
PIK3R1 (103262537): phosphatidylinositol 3-kinase regulatory subunit alpha isoform X2 [K02649]
PIK3R3 (103272136): phosphatidylinositol 3-kinase regulatory subunit gamma isoform X2 [K02649]
ATP6V0B (103260759): V-type proton ATPase 21 kDa proteolipid subunit isoform X2 [K03661]
ATP6AP1 (103274664): V-type proton ATPase subunit S1 [K03662]
C3 (103263117): complement C3 [K03990]
103253632: mannose-binding protein C [K03991]
103258912: mannose-binding protein A-like [K03991]
CD14 (103277118): monocyte differentiation antigen CD14 [K04391]
103264336: ras-related C3 botulinum toxin substrate 1 [K04392]
RAC1 (103273938): ras-related C3 botulinum toxin substrate 1 [K04392]
DCTN1 (103266735): dynactin subunit 1 isoform X2 [K04648]
THBS3 (103251500): thrombospondin-3 isoform X1 [K04659]
THBS2 (103257001): thrombospondin-2 [K04659]
THBS4 (103266515): thrombospondin-4 [K04659]
CFTR (103264109): cystic fibrosis transmembrane conductance regulator [K05031; EC 5.6.1.6]
103267627: neutrophil defensin 4-like [K05230]
TLR1 (103255043): toll-like receptor 1 [K05398]
TAP1 (103271934): antigen peptide transporter 1 [K05653; EC 7.4.2.14]
TAP2 (103271932): antigen peptide transporter 2 [K05654; EC 7.4.2.14]
ACTG1 (103250241): actin, cytoplasmic 2 [K05692]
103252825: actin, cytoplasmic 2 [K05692]
103258260: actin-like isoform X1 [K05692]
103263822: actin, cytoplasmic 1-like isoform X1 [K05692]
ITGB1 (103267282): integrin beta-1 isoform X2 [K05719]
SYK (103261598): tyrosine-protein kinase SYK isoform X1 [K05855; EC 2.7.10.2]
CD36 (103264695): platelet glycoprotein 4 [K06259]
ITGAM (103264400): integrin alpha-M [K06461]
103256411: low affinity immunoglobulin gamma Fc region receptor III-A-like [K06463]
ITGB2 (103263899): integrin beta-2 [K06464]
103272700: integrin beta-2-like [K06464]
FCGR2A (103256413): low affinity immunoglobulin gamma Fc region receptor II-a isoform X2 [K06472]
ITGA2 (103272895): LOW QUALITY PROTEIN: integrin alpha-2 [K06481]
ITGA5 (103256307): integrin alpha-5 [K06484]
ITGAV (103268155): integrin alpha-V [K06487]
CD63 (103266798): CD63 antigen isoform X1 [K06497]
103259375: high affinity immunoglobulin gamma Fc receptor I-like isoform X1 [K06498]
103255256: immunoglobulin alpha Fc receptor-like [K06513]
LAMP1 (103256824): lysosome-associated membrane glycoprotein 1 [K06528]
LAMP2 (103275209): lysosome-associated membrane glycoprotein 2 isoform X1 [K06528]
MSR1 (103265609): macrophage scavenger receptor 1 [K06558]
MRC1 (103258684): mannose receptor, C type [K06560]
PLA2R1 (103261772): mannose receptor, C type [K06560]
103257925: C-type lectin domain family 4 member L/M [K06563]
ITGB5 (103275476): integrin beta-5 [K06588]
103251393: class I histocompatibility antigen, Gogo-B*0101 alpha chain-like [K06751]
103268467: patr class I histocompatibility antigen, B-2 alpha chain-like isoform X1 [K06751]
103271436: HLA class I histocompatibility antigen, A-11 alpha chain-like [K06751]
103273534: HLA class I histocompatibility antigen, B-15 alpha chain-like [K06751]
103273536: HLA class I histocompatibility antigen, B-15 alpha chain-like [K06751]
103276998: HLA class I histocompatibility antigen, B-37 alpha chain-like [K06751]
103277080: HLA class I histocompatibility antigen, A-23 alpha chain-like [K06751]
103256945: SLA class II histocompatibility antigen, DQ haplotype D alpha chain-like [K06752]
103262681: HLA class II histocompatibility antigen, DP beta 1 chain-like isoform X2 [K06752]
103262695: HLA class II histocompatibility antigen, DP alpha 1 chain-like [K06752]
103262757: HLA class II histocompatibility antigen, DO alpha chain [K06752]
103266905: HLA class II histocompatibility antigen, DQ beta 1 chain-like isoform X2 [K06752]
103267365: HLA class II histocompatibility antigen, DRB1-1 beta chain-like [K06752]
103267988: LOW QUALITY PROTEIN: HLA class II histocompatibility antigen, DRB1-9 beta chain-like [K06752]
103271929: HLA class II histocompatibility antigen, DM beta chain isoform X2 [K06752]
103271936: HLA class II histocompatibility antigen, DO beta chain isoform X1 [K06752]
103272282: HLA class II histocompatibility antigen, DR alpha chain [K06752]
SEC61G (103254547): protein transport protein SEC61 subunit gamma and related proteins [K07342]
103253635: tubulin alpha-1 chain-like [K07374]
TUBA4A (103261248): tubulin alpha-4A chain isoform X1 [K07374]
103261588: tubulin alpha-1 chain-like [K07374]
TUBAL3 (103261884): tubulin alpha chain-like 3 [K07374]
TUBA8 (103262680): tubulin alpha-8 chain [K07374]
103271353: tubulin alpha-3 chain [K07374]
103271714: tubulin alpha-3 chain [K07374]
TUBA1B (103273447): tubulin alpha-1B chain isoform X1 [K07374]
103250978: tubulin beta-4B chain-like isoform X1 [K07375]
103253258: tubulin beta-6 chain [K07375]
103253520: tubulin beta chain-like isoform X1 [K07375]
TUBB (103261319): tubulin beta chain isoform X1 [K07375]
103269656: tubulin beta-4A chain isoform X1 [K07375]
TUBB1 (103270010): tubulin beta-1 chain isoform X2 [K07375]
103272009: tubulin beta-2A chain isoform X3 [K07375]
103272010: tubulin beta-2B chain isoform X2 [K07375]
RAC2 (103258883): ras-related C3 botulinum toxin substrate 2 isoform X1 [K07860]
RAB27A (103266904): Ras-related protein Rab-27A [K07885]
RAB27B (103257147): ras-related protein Rab-27B [K07886]
RAB5A (103275058): ras-related protein Rab-5A isoform X1 [K07887]
RAB5B (103266415): ras-related protein Rab-5B isoform X3 [K07888]
RAB5C (103276762): ras-related protein Rab-5C isoform X2 [K07889]
RAB7A (103270690): ras-related protein Rab-7a isoform X1 [K07897; EC 3.6.5.2]
RAB7B (103256046): ras-related protein Rab-7b [K07898]
103277354: cytochrome b-245 light chain [K08009]
NCF2 (103276970): neutrophil cytosol factor 2 [K08010]
NCF1 (103270043): LOW QUALITY PROTEIN: neutrophil cytosol factor 1 [K08011]
NCF4 (103258621): neutrophil cytosolic factor 4 [K08012]
CANX (103250675): calnexin isoform X1 [K08054]
CALR (103249397): calreticulin [K08057]
103269400: calreticulin [K08057]
PIK3R4 (103266086): phosphoinositide 3-kinase regulatory subunit 4 [K08333; EC 2.7.11.1]
BECN1 (103270696): beclin-1 isoform X1 [K08334]
103271013: ubiquitin-like protein ATG12 isoform X2 [K08336]
ATG12 (103274884): ubiquitin-like protein ATG12 isoform X2 [K08336]
ATG7 (103262041): ubiquitin-like modifier-activating enzyme ATG7 [K08337]
ATG5 (103269482): autophagy protein 5 isoform X1 [K08339]
GABARAP (103263234): gamma-aminobutyric acid receptor-associated protein [K08341]
GABARAPL2 (103270391): gamma-aminobutyric acid receptor-associated protein-like 2 [K08341]
GABARAPL1 (103276258): gamma-aminobutyric acid receptor-associated protein-like 1 isoform X2 [K08341]
ATG4B (103251254): cysteine protease ATG4B isoform X1 [K08342; EC 3.4.22.-]
ATG4D (103270493): cysteine protease ATG4D [K08342; EC 3.4.22.-]
ATG4C (103270860): cysteine protease ATG4C isoform X1 [K08342; EC 3.4.22.-]
ATG4A (103274757): cysteine protease ATG4A isoform X1 [K08342; EC 3.4.22.-]
ATG3 (103275885): ubiquitin-like-conjugating enzyme ATG3 [K08343]
STX7 (103260957): syntaxin-7 isoform X1 [K08488]
STX18 (103257626): syntaxin-18 [K08492]
SNAP23 (103261753): synaptosomal-associated protein 23 [K08508]
VAMP7 (103252156): vesicle-associated membrane protein 7 isoform X1 [K08515]
103259765: vesicle-associated membrane protein 8-like [K08515]
SEC22B (103249200): vesicle-trafficking protein SEC22b [K08517]
OLR1 (103276265): oxidised low-density lipoprotein receptor 1 [K08763]
SEC61B (103253384): protein transport protein SEC61 subunit beta [K09481]
COLEC12 (103257936): collectin sub-family member 12 [K10062]
103258913: pulmonary surfactant-associated protein A [K10067]
SFTPD (103258910): pulmonary surfactant-associated protein D [K10068]
CLEC7A (103263016): C-type lectin domain family 7 member A [K10074]
M6PR (103261842): cation-dependent mannose-6-phosphate receptor isoform X1 [K10089]
TLR2 (103274468): toll-like receptor 2 [K10159]
TLR4 (103255573): toll-like receptor 4 isoform X1 [K10160]
TLR6 (103255062): toll-like receptor 6 [K10169]
DYNC1H1 (103266450): cytoplasmic dynein 1 heavy chain 1 [K10413]
DYNC2H1 (103260634): cytoplasmic dynein 2 heavy chain 1 [K10414]
DYNC1I2 (103255813): cytoplasmic dynein 1 intermediate chain 2 [K10415]
DYNC1I1 (103276440): cytoplasmic dynein 1 intermediate chain 1 isoform X2 [K10415]
DYNC1LI2 (103252054): cytoplasmic dynein 1 light intermediate chain 2 isoform X1 [K10416]
DYNC1LI1 (103260794): cytoplasmic dynein 1 light intermediate chain 1 [K10416]
DYNC2LI1 (103260468): cytoplasmic dynein 2 light intermediate chain 1 isoform X1 [K10417]
103254064: dynein light chain 1, cytoplasmic-like [K10418]
DYNLL2 (103260407): dynein light chain 2, cytoplasmic [K10418]
DYNLL1 (103276153): dynein light chain 1, cytoplasmic [K10418]
110595862: dynein light chain 1, cytoplasmic-like [K10418]
110595927: dynein light chain 1, cytoplasmic-like [K10418]
DYNLRB2 (103267366): dynein light chain roadblock-type 2 isoform X2 [K10419]
DYNLRB1 (103270083): dynein light chain roadblock-type 1 isoform X2 [K10419]
DYNLT1 (103250391): dynein light chain Tctex-type 1 isoform X1 [K10420]
DYNLT3 (103271874): dynein light chain Tctex-type 3 [K10420]
DCTN2 (103263162): dynactin subunit 2 isoform X1 [K10424]
DCTN3 (103273388): dynactin subunit 3 isoform X1 [K10425]
DCTN4 (103266105): dynactin subunit 4 isoform X1 [K10426]
DCTN5 (103257864): dynactin subunit 5 isoform X1 [K10427]
DCTN6 (103259145): dynactin subunit 6 [K10428]
MAP1LC3C (103257915): microtubule-associated proteins 1A/1B light chain 3C [K10435]
MAP1LC3B (103262114): microtubule-associated proteins 1A/1B light chain 3B [K10435]
MPO (103266720): myeloperoxidase isoform X2 [K10789; EC 1.11.2.2]
SEC61A2 (103267158): protein transport protein SEC61 subunit alpha [K10956]
SEC61A1 (103275533): protein transport protein SEC61 subunit alpha [K10956]
ANPEP (103273198): aminopeptidase N [K11140; EC 3.4.11.2]
HGS (103275589): hepatocyte growth factor-regulated tyrosine kinase substrate [K12182]
EEA1 (103249644): early endosome antigen 1 [K12478]
FCGR2B (103277310): low affinity immunoglobulin gamma Fc region receptor II-b isoform X3 [K12560]
103250172: nitric oxide synthase, brain [K13240; EC 1.14.13.39]
STX4 (103264386): syntaxin-4 isoform X4 [K13502]
VAMP2 (103263468): vesicle-associated membrane protein 2 isoform X1 [K13504]
110596808: vesicle-associated membrane protein 3 [K13505]
STX12 (103262693): syntaxin-12 [K13813]
CORO1A (103274185): coronin-1A [K13882]
RILP (103275961): rab-interacting lysosomal protein [K13883]
MARCO (103264552): macrophage receptor with collagenous structure [K13884]
SCARB1 (103251704): scavenger receptor class B member 1 [K13885]
LYZ (103269048): lysozyme C [K13915; EC 3.2.1.17]
ALB (103254953): serum albumin [K16141]
ACTR1B (103251689): beta-centractin [K16575]
ACTR1A (103252560): alpha-centractin isoform X1 [K16575]
ACTR10 (103259026): actin-related protein 10 isoform X1 [K16576]
THBS1 (103255767): thrombospondin-1 [K16857]
LTF (103273779): lactotransferrin isoform X1 [K17283; EC 3.4.21.-]
ATG16L1 (103267523): autophagy-related protein 16-1 isoform X1 [K17890]
RUBCN (103266049): run domain Beclin-1-interacting and cysteine-rich domain-containing protein isoform X1 [K19330]
RABGEF1 (103260325): rab5 GDP/GTP exchange factor isoform X1 [K20131]
OSBPL2 (103259776): oxysterol-binding protein-related protein 1/2 [K20174]
OSBPL1A (103271878): oxysterol-binding protein-related protein 1/2 [K20174]
VPS11 (103270713): vacuolar protein sorting-associated protein 11 homolog [K20179]
VPS16 (103249362): vacuolar protein sorting-associated protein 16 homolog isoform X1 [K20180]
VPS18 (103275328): vacuolar protein sorting-associated protein 18 homolog [K20181]
VPS33A (103262121): vacuolar protein sorting-associated protein 33A isoform X1 [K20182]
VPS39 (103261853): vam6/Vps39-like protein isoform X1 [K20183]
VPS41 (103266510): vacuolar protein sorting-associated protein 41 homolog [K20184]
MON1B (103253070): vacuolar fusion protein MON1 homolog B isoform X1 [K20195]
MON1A (103265523): LOW QUALITY PROTEIN: vacuolar fusion protein MON1 homolog A [K20195]
ATG16L2 (103272562): autophagy-related protein 16-2 [K20868]
LCN2 (103256281): lipocalin 2 [K21129]
UVRAG (103260164): UV radiation resistance-associated gene protein isoform X1 [K21249]
CYBB (103266963): cytochrome b-245 heavy chain isoform X1 [K21421; EC 1.-.-.-]
HVCN1 (103250247): voltage-gated hydrogen channel 1 [K22644]
103255975: dynamin-2 isoform X1 [K23484; EC 3.6.5.5]
BPI (103258851): bactericidal permeability-increasing protein [K25374]
103265289: T-cell immunoglobulin and mucin domain-containing protein 4 [K26936]
CCZ1 (103275507): vacuolar fusion protein CCZ1 homolog [K27045]
GAPVD1 (103262577): GTPase-activating protein and VPS9 domain-containing protein 1 [K27566]
